NAD(+) biosynthesis in Crypturellus undulatus

Class: Cofactor biosynthesis. Proteins placed by automatic annotation (unreviewed entries).

Sub-pathway: nicotinamide D-ribonucleotide from 5-phospho-alpha-D-ribose 1-diphosphate and nicotinamide
Step 1 of 1: nicotinamide phosphoribosyltransferase (EC 2.4.2.12). Genes: Nampt (CRYUND_R00558, A0A7K4LQZ5)
  beta-nicotinamide D-ribonucleotide + diphosphate = 5-phospho-alpha-D-ribose 1-diphosphate + nicotinamide + H(+) [RHEA:16149]

Sub-pathway: nicotinate D-ribonucleotide from nicotinate
Step 1 of 1: nicotinate phosphoribosyltransferase (EC 6.3.4.21). Genes: Naprt (CRYUND_R12545, A0A7K4M3D9)
  5-phospho-alpha-D-ribose 1-diphosphate + nicotinate + ATP + H2O = nicotinate beta-D-ribonucleotide + ADP + phosphate + diphosphate [RHEA:36163]

Sub-pathway: deamido-NAD(+) from nicotinate D-ribonucleotide
Step 1 of 1: nicotinate-nucleotide adenylyltransferase (EC 2.7.7.18); nicotinamide-nucleotide adenylyltransferase (EC 2.7.7.1). Genes: Nmnat3 (CRYUND_R10444, A0A7K4L795), Nmnat1 (CRYUND_R01739, A0A7K4LDJ3)
  nicotinate beta-D-ribonucleotide + ATP + H(+) = deamido-NAD(+) + diphosphate [RHEA:22860]
  beta-nicotinamide D-ribonucleotide + ATP + H(+) = diphosphate + NAD(+) [RHEA:21360]

Not placed at a step:
Other members. Genes: Nadsyn1 (CRYUND_R03707, A0A7K4LN18)
